UDP-alpha-D-glucuronate biosynthesis in Pseudomyxococcus hansupus

Class: Nucleotide-sugar biosynthesis. Proteins placed by automatic annotation (unreviewed entries).

Sub-pathway: UDP-alpha-D-glucuronate from UDP-alpha-D-glucose
Step 1 of 1: UDP-glucose 6-dehydrogenase (EC 1.1.1.22). Genes: A176_005920 (A0A0H4X598)
  UDP-alpha-D-glucose + 2 NAD(+) + H2O = UDP-alpha-D-glucuronate + 2 NADH + 3 H(+) [RHEA:23596]
